# RNA processing > RNA surveillance > exosome complex > associated co-factor activities > regulatory cofactor (RST1)

Organism: Magnolia biondii
Source: MapMan bin assignment (PLAZA 5.0)

Genes assigned to this bin (1):
- MBI10_g32033_MAGBIO

Identifier: 16.4.1.2.7
Parent bin: RNA processing > RNA surveillance > exosome complex > associated co-factor activities
